MapMan bin: Solute transport > carrier-mediated transport > MFS superfamily > SP family
Species: Marchantia polymorpha
Database: MapMan bin assignment (PLAZA 5.0)
Identifier: 24.2.2.1
Parent bin: Solute transport > carrier-mediated transport > MFS superfamily
Child terms with annotated genes: Solute transport > carrier-mediated transport > MFS superfamily > SP family > hexose transporter (SGB/GlcT) (3); Solute transport > carrier-mediated transport > MFS superfamily > SP family > hexose transporter (VGT) (1); Solute transport > carrier-mediated transport > MFS superfamily > SP family > inositol transporter (INT) (2); Solute transport > carrier-mediated transport > MFS superfamily > SP family > monosaccharide transporter (AZT) (1); Solute transport > carrier-mediated transport > MFS superfamily > SP family > monosaccharide transporter (ERD6) (2); Solute transport > carrier-mediated transport > MFS superfamily > SP family > monosaccharide transporter (STP) (9); Solute transport > carrier-mediated transport > MFS superfamily > SP family > polyol/monosaccharide transporter (PLT) (1)

Solute transport > carrier-mediated transport > MFS superfamily > SP family > hexose transporter (SGB/GlcT) (3):
Mapoly0019s0129, Mapoly0041s0012, Mapoly0014s0187

Solute transport > carrier-mediated transport > MFS superfamily > SP family > hexose transporter (VGT) (1):
- Mapoly0093s0083

Solute transport > carrier-mediated transport > MFS superfamily > SP family > inositol transporter (INT) (2):
Mapoly0026s0055 Mapoly0053s0032

Solute transport > carrier-mediated transport > MFS superfamily > SP family > monosaccharide transporter (AZT) (1):
- Mapoly0053s0102

Solute transport > carrier-mediated transport > MFS superfamily > SP family > monosaccharide transporter (ERD6) (2):
Mapoly0056s0009 Mapoly0029s0046

Solute transport > carrier-mediated transport > MFS superfamily > SP family > monosaccharide transporter (STP) (9):
- Mapoly0001s0269
- Mapoly0002s0113
- Mapoly0002s0114
- Mapoly0027s0088
- Mapoly0049s0097
- Mapoly0050s0068
- Mapoly0064s0005
- Mapoly0103s0025
- Mapoly0175s0014

Solute transport > carrier-mediated transport > MFS superfamily > SP family > polyol/monosaccharide transporter (PLT) (1):
- Mapoly0067s0030
